# Lysine degradation - Streptococcus lutetiensis
KEGG pathway slu00310
Organism: Streptococcus lutetiensis (Prokaryotes > Bacteria > Bacilli > Streptococcus)
Derived from the reference map by orthology, which does not show that the pathway is active here.
Class: Metabolism > Amino acid metabolism

## Reactions
- 5-Oxopentanoate <=> Glutarate. 5-Oxopentanoate + NAD+ + H2O <=> Glutarate + NADH + H+ (R02401, EC 1.2.1.20). Catalysed by succinate-semialdehyde dehydrogenase / glutarate-semialdehyde dehydrogenase: KE3_0758.
- Enzyme N6-(dihydrolipoyl)lysine => Enzyme N6-(lipoyl)lysine. Enzyme N6-(dihydrolipoyl)lysine + NAD+ <=> Enzyme N6-(lipoyl)lysine + NADH + H+ (R07618, EC 1.8.1.4). Catalysed by dihydrolipoyl dehydrogenase: KE3_0913.
